Organism: Raphanus sativus
Source: PlantRegMap
Method: promoter motif matches that lie in conserved elements or pass the FunTFBS conservation filter

Targets with a functional binding site (FunTFBS) (59):
Rsa1.0_00001.1_g00052.1, Rsa1.0_00007.1_g00009.1, Rsa1.0_00007.1_g00041.1, Rsa1.0_00013.1_g00020.1, Rsa1.0_00021.1_g00028.1, Rsa1.0_00025.1_g00036.1, Rsa1.0_00031.1_g00011.1, Rsa1.0_00048.1_g00011.1, Rsa1.0_00048.1_g00012.1, Rsa1.0_00064.1_g00020.1, Rsa1.0_00084.1_g00006.1, Rsa1.0_00096.1_g00012.1, Rsa1.0_00123.1_g00052.1, Rsa1.0_00234.1_g00022.1, Rsa1.0_00394.1_g00009.1, Rsa1.0_00457.1_g00034.1, Rsa1.0_00457.1_g00035.1, Rsa1.0_00465.1_g00002.1, Rsa1.0_00516.1_g00003.1, Rsa1.0_00546.1_g00008.1, Rsa1.0_00548.1_g00008.1, Rsa1.0_00636.1_g00001.1, Rsa1.0_00659.1_g00006.1, Rsa1.0_00739.1_g00012.1, Rsa1.0_00757.1_g00008.1,
Rsa1.0_00784.1_g00010.1, Rsa1.0_00790.1_g00001.1, Rsa1.0_00802.1_g00008.1, Rsa1.0_00816.1_g00033.1, Rsa1.0_01093.1_g00009.1, Rsa1.0_01170.1_g00017.1, Rsa1.0_01182.1_g00016.1, Rsa1.0_01186.1_g00006.1, Rsa1.0_01543.1_g00003.1, Rsa1.0_01543.1_g00004.1, Rsa1.0_01648.1_g00002.1, Rsa1.0_01707.1_g00003.1, Rsa1.0_01707.1_g00006.1, Rsa1.0_01715.1_g00007.1, Rsa1.0_01760.1_g00008.1, Rsa1.0_01814.1_g00002.1, Rsa1.0_01821.1_g00002.1, Rsa1.0_01881.1_g00002.1, Rsa1.0_02281.1_g00003.1, Rsa1.0_02383.1_g00005.1, Rsa1.0_02383.1_g00006.1, Rsa1.0_02711.1_g00006.1, Rsa1.0_02862.1_g00002.1, Rsa1.0_02922.1_g00004.1, Rsa1.0_03001.1_g00004.1,
Rsa1.0_03490.1_g00003.1, Rsa1.0_03738.1_g00001.1, Rsa1.0_03738.1_g00002.1, Rsa1.0_04028.1_g00003.1, Rsa1.0_04479.1_g00002.1, Rsa1.0_04677.1_g00001.1, Rsa1.0_05122.1_g00004.1, Rsa1.0_05976.1_g00002.1, Rsa1.0_06229.1_g00002.1

Targets with a motif in a conserved element (116):
Rsa1.0_00002.1_g00010.1, Rsa1.0_00008.1_g00064.1, Rsa1.0_00010.1_g00047.1, Rsa1.0_00015.1_g00067.1, Rsa1.0_00016.1_g00062.1, Rsa1.0_00018.1_g00002.1, Rsa1.0_00022.1_g00035.1, Rsa1.0_00034.1_g00002.1, Rsa1.0_00034.1_g00003.1, Rsa1.0_00039.1_g00050.1, Rsa1.0_00049.1_g00013.1, Rsa1.0_00049.1_g00014.1, Rsa1.0_00049.1_g00023.1, Rsa1.0_00092.1_g00003.1, Rsa1.0_00104.1_g00035.1, Rsa1.0_00115.1_g00015.1, Rsa1.0_00121.1_g00015.1, Rsa1.0_00122.1_g00033.1, Rsa1.0_00124.1_g00033.1, Rsa1.0_00125.1_g00006.1, Rsa1.0_00151.1_g00011.1, Rsa1.0_00156.1_g00008.1, Rsa1.0_00179.1_g00011.1, Rsa1.0_00179.1_g00012.1, Rsa1.0_00196.1_g00018.1,
Rsa1.0_00197.1_g00002.1, Rsa1.0_00231.1_g00009.1, Rsa1.0_00231.1_g00010.1, Rsa1.0_00273.1_g00003.1, Rsa1.0_00282.1_g00007.1, Rsa1.0_00304.1_g00018.1, Rsa1.0_00344.1_g00022.1, Rsa1.0_00401.1_g00002.1, Rsa1.0_00412.1_g00011.1, Rsa1.0_00425.1_g00002.1, Rsa1.0_00477.1_g00015.1, Rsa1.0_00502.1_g00007.1, Rsa1.0_00526.1_g00015.1, Rsa1.0_00526.1_g00016.1, Rsa1.0_00533.1_g00019.1, Rsa1.0_00552.1_g00002.1, Rsa1.0_00552.1_g00020.1, Rsa1.0_00553.1_g00011.1, Rsa1.0_00612.1_g00004.1, Rsa1.0_00612.1_g00005.1, Rsa1.0_00643.1_g00014.1, Rsa1.0_00647.1_g00002.1, Rsa1.0_00651.1_g00013.1, Rsa1.0_00688.1_g00009.1, Rsa1.0_00756.1_g00007.1,
Rsa1.0_00810.1_g00003.1, Rsa1.0_00834.1_g00007.1, Rsa1.0_00951.1_g00025.1, Rsa1.0_00990.1_g00002.1, Rsa1.0_00990.1_g00003.1, Rsa1.0_01001.1_g00002.1, Rsa1.0_01099.1_g00003.1, Rsa1.0_01111.1_g00004.1, Rsa1.0_01190.1_g00002.1, Rsa1.0_01190.1_g00003.1, Rsa1.0_01194.1_g00008.1, Rsa1.0_01217.1_g00003.1, Rsa1.0_01220.1_g00016.1, Rsa1.0_01220.1_g00017.1, Rsa1.0_01288.1_g00004.1, Rsa1.0_01351.1_g00002.1, Rsa1.0_01458.1_g00014.1, Rsa1.0_01468.1_g00007.1, Rsa1.0_01473.1_g00008.1, Rsa1.0_01576.1_g00004.1, Rsa1.0_01578.1_g00004.1, Rsa1.0_01598.1_g00007.1, Rsa1.0_01598.1_g00008.1, Rsa1.0_01744.1_g00002.1, Rsa1.0_01777.1_g00003.1,
Rsa1.0_01777.1_g00004.1, Rsa1.0_01819.1_g00005.1, Rsa1.0_01819.1_g00006.1, Rsa1.0_01908.1_g00005.1, Rsa1.0_01954.1_g00007.1, Rsa1.0_01954.1_g00008.1, Rsa1.0_01958.1_g00018.1, Rsa1.0_02068.1_g00005.1, Rsa1.0_02068.1_g00006.1, Rsa1.0_02076.1_g00008.1, Rsa1.0_02105.1_g00011.1, Rsa1.0_02105.1_g00012.1, Rsa1.0_02178.1_g00009.1, Rsa1.0_02178.1_g00010.1, Rsa1.0_02226.1_g00006.1, Rsa1.0_02282.1_g00008.1, Rsa1.0_02389.1_g00006.1, Rsa1.0_02550.1_g00012.1, Rsa1.0_02748.1_g00003.1, Rsa1.0_02945.1_g00003.1, Rsa1.0_03291.1_g00002.1, Rsa1.0_03293.1_g00004.1, Rsa1.0_03360.1_g00002.1, Rsa1.0_03366.1_g00003.1, Rsa1.0_03391.1_g00002.1,
Rsa1.0_03391.1_g00003.1, Rsa1.0_03852.1_g00001.1, Rsa1.0_03926.1_g00004.1, Rsa1.0_03926.1_g00005.1, Rsa1.0_03962.1_g00002.1, Rsa1.0_04105.1_g00001.1, Rsa1.0_04296.1_g00002.1, Rsa1.0_04389.1_g00001.1, Rsa1.0_04994.1_g00004.1, Rsa1.0_05496.1_g00003.1, Rsa1.0_05576.1_g00001.1, Rsa1.0_05609.1_g00001.1, Rsa1.0_05730.1_g00001.1, Rsa1.0_06617.1_g00001.1, Rsa1.0_06818.1_g00001.1, Rsa1.0_06900.1_g00002.1

Regulon: Rsa1.0_09173.1_g00002.1 targets
